One subsystem of Path2Models BMID000000140873, a genome-scale metabolic model of Hamiltonella defensa subsp. Acyrthosiphon pisum (strain 5AT): 1 reaction and 1 gene.
The model assigns no subsystems; reactions are grouped by the KEGG pathway of their KEGG reaction, so a group may be only a fragment of its pathway. Arrows are two-way because the pipeline did not curate directions.

reaction | equation | compartment | EC | gene rule | PMID
L-Valine:2-oxoglutarate aminotransferase | 3-methyl-2-oxobutanoate + L-glutamate <-> L-valine zwitterion + 2-oxoglutarate | intracellular | 2.6.1.42, 2.6.1.6 | HDEF_RS08175 | -

Subsystem: Glucosinolate biosynthesis